Organism: Brassica rapa
Source: MapMan bin assignment (PLAZA 5.0)

Ribokinase (2):
BraA06t24467Z, BraA09t41425Z

MapMan bin: Carbohydrate metabolism > ribose metabolism
Identifier: 3.8
Parent bin: Carbohydrate metabolism
Child terms with annotated genes: Carbohydrate metabolism > ribose metabolism > ribokinase (2)
